Organism: Lasallia pustulata. Proteins placed by automatic annotation (unreviewed entries).

Sub-pathway: sirohydrochlorin from precorrin-2
Step 1 of 1: precorrin-2 dehydrogenase (EC 1.3.1.76). Genes: A0A1W5D8D0
  precorrin-2 + NAD(+) = sirohydrochlorin + NADH + 2 H(+) [RHEA:15613]

Pathway: siroheme biosynthesis (porphyrin-containing compound metabolism) in Lasallia pustulata.
